Phenylacetate degradation in Nocardioides cavernae

Class: Aromatic compound metabolism. Proteins placed by automatic annotation (unreviewed entries).

Member: phenylacetate--CoA ligase (EC 6.2.1.30). Genes: F4692_002777 (A0A7Y9H5H5)
  2-phenylacetate + ATP + CoA = phenylacetyl-CoA + AMP + diphosphate [RHEA:20956]
